A KEGG organism pathway
Organism: Microbacterium sediminis (Prokaryotes > Bacteria > Actinomycetota > Microbacterium)
Genes are placed on KEGG's reference pathway by orthology. The organism may not use every step.

[Genes]
E3O41_01660: acyl-CoA dehydrogenase [K00232; EC 1.3.3.6]
E3O41_01405: long-chain fatty acid--CoA ligase [K01897; EC 6.2.1.3]
E3O41_06110: long-chain fatty acid--CoA ligase [K01897; EC 6.2.1.3]
E3O41_09045: long-chain fatty acid--CoA ligase [K01897; EC 6.2.1.3]
E3O41_10850: long-chain fatty acid--CoA ligase [K01897; EC 6.2.1.3]
nudC (E3O41_05700): NAD(+) diphosphatase [K03426; EC 3.6.1.22]
E3O41_04470: NADP-dependent isocitrate dehydrogenase [K00031; EC 1.1.1.42]
E3O41_06005: catalase [K03781; EC 1.11.1.6]
E3O41_09690: catalase [K03781; EC 1.11.1.6]
E3O41_06040: superoxide dismutase [K04564; EC 1.15.1.1]

The pathway described above: Peroxisome - Microbacterium sediminis
KEGG pathway msed04146
Class: Cellular Processes > Transport and catabolism

Peroxisomes are essential organelles that play a key role in redox signalling and lipid homeostasis. They contribute to many crucial metabolic processes such as fatty acid oxidation, biosynthesis of ether lipids and free radical detoxification. The biogenesis of peroxisomes starts with the early peroxins PEX3, PEX16 and PEX19 and proceeds via several steps. The import of membrane proteins into peroxisomes needs PEX19 for recognition, targeting and insertion via docking at PEX3. Matrix proteins in the cytosol are recognized by peroxisomal targeting signals (PTS) and transported to the docking complex at the peroxisomal membrane. Peroxisomes' deficiencies lead to severe and often fatal inherited peroxisomal disorders (PD). PDs are usually classified in two groups. The first group is disorders of peroxisome biogenesis which include Zellweger syndrome, and the second group is single peroxisomal enzyme deficiencies.
